Solute transport > carrier-mediated transport > CPA superfamily > CPA-2 family > proton:monovalent cation antiporter (CHX)
Cenchrus purpureus, MapMan bin assignment (PLAZA 5.0)

Identifier: 24.2.8.2.1
Parent bin: Solute transport > carrier-mediated transport > CPA superfamily > CPA-2 family

Genes assigned to this bin (47):
- GWHGAORA003299
- GWHGAORA003350
- GWHGAORA004640
- GWHGAORA004641
- GWHGAORA004740
- GWHGAORA005634
- GWHGAORA005697
- GWHGAORA007343
- GWHGAORA010739
- GWHGAORA012221
- GWHGAORA013449
- GWHGAORA013450
- GWHGAORA014626
- GWHGAORA014627
- GWHGAORA017208
- GWHGAORA020365
- GWHGAORA020383
- GWHGAORA020415
- GWHGAORA024992
- GWHGAORA031170
- GWHGAORA031179
- GWHGAORA034421
- GWHGAORA034617
- GWHGAORA034618
- GWHGAORA034636
- GWHGAORA034637
- GWHGAORA035628
- GWHGAORA035629
- GWHGAORA037263
- GWHGAORA038262
- GWHGAORA038313
- GWHGAORA039655
- GWHGAORA040258
- GWHGAORA043067
- GWHGAORA043138
- GWHGAORA045256
- GWHGAORA048453
- GWHGAORA050325
- GWHGAORA053459
- GWHGAORA060416
- GWHGAORA060440
- GWHGAORA062669
- GWHGAORA063928
- GWHGAORA064514
- GWHGAORA065027
- GWHGAORA065108
- GWHGAORA065110
